L-tyrosine biosynthesis in Aeromonas sobria

Class: Amino-acid biosynthesis. Proteins placed by automatic annotation (unreviewed entries).

Sub-pathway: (4-hydroxyphenyl)pyruvate from prephenate (NAD(+) route)
Step 1 of 1: prephenate dehydrogenase (EC 1.3.1.12); chorismate mutase (EC 5.4.99.5). Genes: tyrA (CJP16_08225, A0A2N3J1Z9)
  prephenate + NAD(+) = 3-(4-hydroxyphenyl)pyruvate + CO2 + NADH [RHEA:13869]
  chorismate = prephenate [RHEA:13897]
